# Inositol phosphate metabolism - Flavihumibacter rivuli
KEGG pathway flv00562
Organism: Flavihumibacter rivuli (Prokaryotes > Bacteria > Bacteroidota > Flavihumibacter)
Derived from the reference map by orthology, which does not show that the pathway is active here.
Class: Metabolism > Carbohydrate metabolism

Reactions:
- 1D-myo-Inositol 3-phosphate => myo-Inositol. 1D-myo-Inositol 3-phosphate + H2O <=> myo-Inositol + Orthophosphate (R01187, EC 3.1.3.25). Catalysed by myo-inositol-1(or 4)-monophosphatase: KJS94_13275.
- Inositol 1-phosphate => myo-Inositol. Inositol 1-phosphate + H2O <=> myo-Inositol + Orthophosphate (R01185, EC 3.1.3.25). Catalysed by myo-inositol-1(or 4)-monophosphatase: KJS94_13275.
- Glycerone phosphate => D-Glyceraldehyde 3-phosphate. D-Glyceraldehyde 3-phosphate <=> Glycerone phosphate (R01015, EC 5.3.1.1). Catalysed by triosephosphate isomerase (TIM): tpiA (KJS94_04905).
- myo-Inositol 4-phosphate => myo-Inositol. myo-Inositol 4-phosphate + H2O <=> myo-Inositol + Orthophosphate (R01186, EC 3.1.3.25). Catalysed by myo-inositol-1(or 4)-monophosphatase: KJS94_13275.

Compounds on the reference map, across all species:
Acetyl-CoA; D-Glucose 6-phosphate; Glycerone phosphate; D-Glyceraldehyde 3-phosphate; myo-Inositol; D-Glucuronate; 3-Oxopropanoate; D-Tagaturonate; 1,2-Diacyl-sn-glycerol; 2,4,6/3,5-Pentahydroxycyclohexanone; Inositol 1-phosphate; 1-Phosphatidyl-D-myo-inositol; Phytic acid; 1D-myo-Inositol 1,4-bisphosphate; 1D-myo-Inositol 1,3,4-trisphosphate; D-myo-Inositol 1,4,5-trisphosphate; 1D-myo-Inositol 1,3,4,5-tetrakisphosphate; 1-Phosphatidyl-1D-myo-inositol 4-phosphate; 1D-myo-Inositol 1,3,4,5,6-pentakisphosphate; myo-Inositol 4-phosphate; D-Bornesitol; L-Bornesitol; 1D-myo-Inositol 3-phosphate; D-myo-Inositol 1,3-bisphosphate; D-myo-Inositol 3,4-bisphosphate; 3D-3,5/4-Trihydroxycyclohexane-1,2-dione; 1D-myo-Inositol 1,3,4,6-tetrakisphosphate; 1D-myo-Inositol 3,4,5,6-tetrakisphosphate; 1-Phosphatidyl-1D-myo-inositol 3-phosphate; D-myo-Inositol 1,2,4,5,6-pentakisphosphate; Inositol 1,2,3,5,6-pentakisphosphate; 1-Phosphatidyl-D-myo-inositol 4,5-bisphosphate; Phosphatidylinositol-3,4,5-trisphosphate; scyllo-Inositol; 2-Deoxy-5-keto-D-gluconic acid; 2-Deoxy-5-keto-D-gluconic acid 6-phosphate; 1-Phosphatidyl-1D-myo-inositol 3,4-bisphosphate; 1D-myo-Inositol 1,4,5,6-tetrakisphosphate; 1-Phosphatidyl-1D-myo-inositol 3,5-bisphosphate; 1-Phosphatidyl-1D-myo-inositol 5-phosphate; 5-Deoxy-D-glucuronate; CDP-1L-myo-inositol; Bis(1L-myo-inositol)-3,1'-phosphate 1-phosphate; 1D-chiro-Inositol; 1-Keto-D-chiro-inositol; 3-Dehydro-scyllo-inosose; 5-Dehydro-L-gluconate

Related pathways:
- Glycolysis / Gluconeogenesis; Citrate cycle (TCA cycle); Pentose and glucuronate interconversions; Glycerophospholipid metabolism
